Lipopolysaccharide biosynthesis - Bradyrhizobium symbiodeficiens
KEGG pathway bsym00540
Organism: Bradyrhizobium symbiodeficiens (Prokaryotes > Bacteria > Alphaproteobacteria > Bradyrhizobium)
Projected from a reference pathway through KEGG orthologs, so not all of it need apply to this organism.
Class: Metabolism > Glycan biosynthesis and metabolism

KDO2-lipid A biosynthesis, Raetz pathway, LpxL-LpxM type (module M00060, partly present)
1) UDP-N-acetyl-alpha-D-glucosamine => UDP-3-O-(3-hydroxytetradecanoyl)-N-acetylglucosamine. (3R)-3-Hydroxytetradecanoyl-[acyl-carrier protein] + UDP-N-acetyl-alpha-D-glucosamine <=> Acyl-carrier protein + UDP-3-O-(3-hydroxytetradecanoyl)-N-acetylglucosamine (R04567, EC 2.3.1.129). Catalysed by UDP-N-acetylglucosamine acyltransferase: lpxA (CIT39_15975).
2) UDP-3-O-(3-hydroxytetradecanoyl)-N-acetylglucosamine => UDP-3-O-(3-hydroxytetradecanoyl)-D-glucosamine. UDP-3-O-(3-hydroxytetradecanoyl)-N-acetylglucosamine + H2O <=> UDP-3-O-(3-hydroxytetradecanoyl)-D-glucosamine + Acetate (R04587, EC 3.5.1.108). Catalysed by UDP-3-O-[3-hydroxymyristoyl] N-acetylglucosamine deacetylase: lpxC (CIT39_23785).
3) UDP-3-O-(3-hydroxytetradecanoyl)-D-glucosamine => UDP-2,3-bis(3-hydroxytetradecanoyl)glucosamine. UDP-3-O-(3-hydroxytetradecanoyl)-D-glucosamine + (3R)-3-Hydroxytetradecanoyl-[acyl-carrier protein] <=> UDP-2,3-bis(3-hydroxytetradecanoyl)glucosamine + Acyl-carrier protein (R04550, EC 2.3.1.191). Catalysed by UDP-3-O-[3-hydroxymyristoyl] glucosamine N-acyltransferase: lpxD (CIT39_15990).
4) UDP-2,3-bis(3-hydroxytetradecanoyl)glucosamine => Lipid X. UDP-2,3-bis(3-hydroxytetradecanoyl)glucosamine + H2O <=> UMP + Lipid X (R04549, EC 3.6.1.54). Catalysed by UDP-2,3-diacylglucosamine hydrolase: lpxI (CIT39_15970).
5) UDP-2,3-bis(3-hydroxytetradecanoyl)glucosamine + Lipid X => Lipid A disaccharide. UDP-2,3-bis(3-hydroxytetradecanoyl)glucosamine + Lipid X <=> UDP + Lipid A disaccharide (R04606, EC 2.4.1.182). Catalysed by lipid-A-disaccharide synthase: lpxB (CIT39_15965).
6) Lipid A disaccharide => 2,3,2'3'-Tetrakis(3-hydroxytetradecanoyl)-D-glucosaminyl-1,6-beta-D-glucosamine 1,4'-bisphosphate. ATP + Lipid A disaccharide <=> ADP + 2,3,2'3'-Tetrakis(3-hydroxytetradecanoyl)-D-glucosaminyl-1,6-beta-D-glucosamine 1,4'-bisphosphate (R04657, EC 2.7.1.130). Catalysed by tetraacyldisaccharide 4'-kinase: lpxK (CIT39_02265).
7) 2,3,2'3'-Tetrakis(3-hydroxytetradecanoyl)-D-glucosaminyl-1,6-beta-D-glucosamine 1,4'-bisphosphate => 3-Deoxy-D-manno-octulosonyl-lipid IV(A). 2,3,2'3'-Tetrakis(3-hydroxytetradecanoyl)-D-glucosaminyl-1,6-beta-D-glucosamine 1,4'-bisphosphate + CMP-3-deoxy-D-manno-octulosonate <=> 3-Deoxy-D-manno-octulosonyl-lipid IV(A) + CMP (R04658, EC 2.4.99.12). Catalysed by 3-deoxy-D-manno-octulosonic-acid transferase: CIT39_02260.
8) 3-Deoxy-D-manno-octulosonyl-lipid IV(A) => KDO2-lipid IVA. 3-Deoxy-D-manno-octulosonyl-lipid IV(A) + CMP-3-deoxy-D-manno-octulosonate <=> KDO2-lipid IVA + CMP (R05074, EC 2.4.99.13). Catalysed by 3-deoxy-D-manno-octulosonic-acid transferase: CIT39_02260.
9) KDO2-lipid IVA => Lauroyl-KDO2-lipid IV(A). Dodecanoyl-[acyl-carrier protein] + KDO2-lipid IVA <=> Lauroyl-KDO2-lipid IV(A) + Acyl-carrier protein (R05146, EC 2.3.1.241). Catalysed by Kdo2-lipid IVA lauroyltransferase/acyltransferase: CIT39_11075.
10) Lauroyl-KDO2-lipid IV(A) => KDO2-lipid A. Reaction R05075. No gene is listed for this step.

Further reactions
- KDO2-lipid A => (S)-2-Hydroxymyristate-modified lipid A. KDO2-lipid A + 2-Oxoglutarate + Oxygen <=> (S)-2-Hydroxymyristate-modified lipid A + Succinate + CO2 (R12210, EC 1.14.11.-). Catalysed by beta-hydroxylase: CIT39_20945.
- D-Arabinose 5-phosphate => 3-Deoxy-D-manno-octulosonate 8-phosphate. 3-Deoxy-D-manno-octulosonate 8-phosphate + Orthophosphate <=> Phosphoenolpyruvate + D-Arabinose 5-phosphate + H2O (R03254, EC 2.5.1.55). Catalysed by 2-dehydro-3-deoxyphosphooctonate aldolase (KDO 8-P synthase): kdsA (CIT39_15790).
- 3-Deoxy-D-manno-octulosonate => CMP-3-deoxy-D-manno-octulosonate. CTP + 3-Deoxy-D-manno-octulosonate <=> Diphosphate + CMP-3-deoxy-D-manno-octulosonate (R03351, EC 2.7.7.38). Catalysed by 3-deoxy-manno-octulosonate cytidylyltransferase (CMP-KDO synthetase): CIT39_26970.
- Sedoheptulose 7-phosphate <=> D-glycero-beta-D-manno-Heptose 7-phosphate (R05645, EC 5.3.1.28). Catalysed by D-sedoheptulose 7-phosphate isomerase: CIT39_18445.
- D-glycero-beta-D-manno-Heptose 7-phosphate => D-glycero-beta-D-manno-Heptose 1,7-bisphosphate. ATP + D-glycero-beta-D-manno-Heptose 7-phosphate <=> ADP + D-glycero-beta-D-manno-Heptose 1,7-bisphosphate (R05646, EC 2.7.1.167). Catalysed by D-beta-D-heptose 7-phosphate kinase / D-beta-D-heptose 1-phosphate adenosyltransferase: rfaE1 (CIT39_20905).
- D-glycero-beta-D-manno-Heptose 1-phosphate => ADP-D-glycero-beta-D-manno-heptose. ATP + D-glycero-beta-D-manno-Heptose 1-phosphate <=> Diphosphate + ADP-D-glycero-beta-D-manno-heptose (R05644, EC 2.7.7.70). Catalysed by D-beta-D-heptose 7-phosphate kinase / D-beta-D-heptose 1-phosphate adenosyltransferase: rfaE1.
- ADP-D-glycero-beta-D-manno-heptose <=> ADP-L-glycero-beta-D-manno-heptose (R05176, EC 5.1.3.20). Catalysed by ADP-L-glycero-D-manno-heptose 6-epimerase: rfaD (CIT39_20910).
- Sedoheptulose 7-phosphate <=> D-glycero-alpha-D-manno-Heptose 7-phosphate (R09769, EC 5.3.1.28). Catalysed by D-sedoheptulose 7-phosphate isomerase: CIT39_18445.
- D-glycero-alpha-D-manno-Heptose 7-phosphate => D-glycero-alpha-D-manno-Heptose 1,7-bisphosphate. D-glycero-alpha-D-manno-Heptose 7-phosphate + ATP <=> D-glycero-alpha-D-manno-Heptose 1,7-bisphosphate + ADP (R09770, EC 2.7.1.168). Catalysed by D-glycero-alpha-D-manno-heptose-7-phosphate kinase: CIT39_21115.
- Octadecanoyl-[acyl-carrier protein] + H. pylori KDO2-lipid IVA <=> Stearoyl-KDO2-lipid IVA + Acyl-carrier protein (R12193, EC 2.3.1.-). Catalysed by Kdo2-lipid IVA lauroyltransferase/acyltransferase: CIT39_11075.
- D-Arabinose 5-phosphate <=> D-Ribulose 5-phosphate (R01530, EC 5.3.1.13). Catalysed by arabinose-5-phosphate isomerase: CIT39_01655.
- 3-Deoxy-D-manno-octulosonyl-lipid IV(A) + CMP-3-deoxy-D-manno-octulosonate <=> Di[3-deoxy-D-manno-octulosonyl]-lipid IV(A) + CMP (R06285, EC 2.4.99.13). Catalysed by 3-deoxy-D-manno-octulosonic-acid transferase: CIT39_02260.

Other genes on the map
- waaF (CIT39_20915): lipopolysaccharide heptosyltransferase II [K02843; EC 2.4.99.24]
- CIT39_20900: O-antigen ligase family protein [K02847; EC 2.4.99.26]
